A KEGG organism pathway
Organism: Gluconobacter frateurii (Prokaryotes > Bacteria > Alphaproteobacteria > Gluconobacter)
The steps and any description are KEGG's general ones. This genome's genes are matched to them by orthology.

## Reaction sequence 1
1. L-Aspartate => Iminoaspartate. L-Aspartate + Oxygen <=> Iminoaspartate + Hydrogen peroxide (R00481, EC 1.4.3.16). Catalysed by L-aspartate oxidase: MKW11_13955.
2. Iminoaspartate => Quinolinate. Quinolinate + 2 H2O + Orthophosphate <=> Iminoaspartate + Glycerone phosphate (R04292, EC 2.5.1.72). Catalysed by quinolinate synthase: nadA (MKW11_13950).
3. Quinolinate => Nicotinate D-ribonucleotide. Nicotinate D-ribonucleotide + Diphosphate + CO2 <=> Quinolinate + 5-Phospho-alpha-D-ribose 1-diphosphate (R03348, EC 2.4.2.19). Catalysed by nicotinate-nucleotide pyrophosphorylase (carboxylating): nadC (MKW11_13960).
4. Nicotinate D-ribonucleotide <=> Deamino-NAD+. ATP + Nicotinate D-ribonucleotide <=> Diphosphate + Deamino-NAD+ (R03005, EC 2.7.7.18). Catalysed by nicotinate-nucleotide adenylyltransferase: MKW11_06170.
5. Deamino-NAD+ => NAD+. ATP + Deamino-NAD+ + L-Glutamine + H2O <=> AMP + Diphosphate + NAD+ + L-Glutamate (R00257, EC 6.3.5.1). Catalysed by NAD+ synthase (glutamine-hydrolysing): MKW11_06040.

## Further reactions
  Succinate semialdehyde => Succinate. Succinate semialdehyde + NAD+ + H2O <=> Succinate + NADH + H+ (R00713, EC 1.2.1.16). Catalysed by succinate-semialdehyde dehydrogenase / glutarate-semialdehyde dehydrogenase: MKW11_06045, MKW11_12865, MKW11_13115.
  Succinate semialdehyde => Succinate. Succinate semialdehyde + NADP+ + H2O <=> Succinate + NADPH + H+ (R00714, EC 1.2.1.16, 1.2.1.79). Catalysed by succinate-semialdehyde dehydrogenase / glutarate-semialdehyde dehydrogenase: MKW11_06045, MKW11_12865, MKW11_13115.
  Nicotinate D-ribonucleotide <=> Nicotinate. Nicotinate D-ribonucleotide + Diphosphate + ADP + Orthophosphate <=> Nicotinate + 5-Phospho-alpha-D-ribose 1-diphosphate + ATP + H2O + H+ (R01724, EC 6.3.4.21). Catalysed by nicotinate phosphoribosyltransferase: MKW11_09625.
  Deamino-NAD+ => Nicotinate D-ribonucleotide. Deamino-NAD+ + H2O <=> AMP + Nicotinate D-ribonucleotide (R03004, EC 3.6.1.9). Catalysed by nucleoside triphosphate diphosphatase: mazG (MKW11_02885).
  Nicotinamide => Nicotinate. Nicotinamide + H2O <=> Nicotinate + Ammonia (R01268, EC 3.5.1.19). Catalysed by nicotinamidase/pyrazinamidase: MKW11_00895.
  NAD+ => Nicotinamide D-ribonucleotide. NAD+ + H2O <=> AMP + Nicotinamide D-ribonucleotide (R00103, EC 3.6.1.9). Catalysed by nucleoside triphosphate diphosphatase: mazG.
  Nicotinamide D-ribonucleotide <=> NAD+. ATP + Nicotinamide D-ribonucleotide <=> Diphosphate + NAD+ (R00137, EC 2.7.7.18). Catalysed by nicotinate-nucleotide adenylyltransferase: MKW11_06170.
  NAD+ => NADP+. ATP + NAD+ <=> ADP + NADP+ (R00104, EC 2.7.1.23). Catalysed by NAD+ kinase: MKW11_02230.
  NAD+ <=> NADP+. NADPH + NAD+ + H+ <=> NADP+ + NADH + H+ (R13176, EC 7.1.1.1). Catalysed by proton-translocating NAD(P)+ transhydrogenase subunit alpha: MKW11_01705, MKW11_01710; proton-translocating NAD(P)+ transhydrogenase subunit beta: MKW11_01715.
  Nicotinamide D-ribonucleotide => Nicotinate D-ribonucleotide. Nicotinamide D-ribonucleotide + H2O <=> Nicotinate D-ribonucleotide + Ammonia (R02322, EC 3.5.1.42). Catalysed by nicotinamide-nucleotide amidase: MKW11_14445.

Name of this pathway: Nicotinate and nicotinamide metabolism - Gluconobacter frateurii
KEGG pathway gfa00760
Class: Metabolism > Metabolism of cofactors and vitamins

## Modules complete in this genome
  NAD biosynthesis, aspartate => quinolinate => NAD (M00115)
